Efferocytosis - Bordetella bronchiseptica S798
KEGG pathway bbx04148
Organism: Bordetella bronchiseptica S798 (Prokaryotes > Bacteria > Betaproteobacteria > Bordetella)
Derived from the reference map by orthology, which does not show that the pathway is active here.
Class: Cellular Processes > Transport and catabolism

Genes
- petA (BBS798_4646): ubiquinol-cytochrome C reductase iron-sulfur subunit [K00411; EC 7.1.1.8]
- BBS798_0808: arginase [K01476; EC 3.5.3.1]
